AGORA2 Cutibacterium acnes PA 21 1 L1: Vitamin B6 metabolism
Organism: Cutibacterium acnes PA 21 1 L1
5 reactions and 6 genes.

1. Erythrose 4-phosphate dehydrogenase, EC 1.2.1.72
   D-Erythrose 4-phosphate + H2O + NAD+ <=> 4-Phospho-D-erythronate + 2 H+ + NADH  (cytosol)
   Genes: Cutibacterium_acnes_PA_21_1_L1__.RAST.CDS.879
   MetaNetX MNXR1822

2. Pyridoxine biosynthesis glutamine amidotransferase, EC 2.4.2.-
   Glyceraldehyde 3-phosphate + L-glutamine + D-ribulose 5-phosphate(2-) => L-glutamate + 3 H2O + H+ + phosphate + Pyridoxal 5-phosphate  (cytosol)
   Genes: Cutibacterium_acnes_PA_21_1_L1__.RAST.CDS.1044 or Cutibacterium_acnes_PA_21_1_L1__.RAST.CDS.1043
   MetaNetX MNXR79873

3. O-Phospho-4-hydroxy-L-threonine:2-oxoglutarate aminotransferase, EC 2.6.1.52
   L-glutamate + 2-Oxo-3-hydroxy-4-phosphobutanoate <=> 2-Oxoglutarate + O-Phospho-4-hydroxy-L-threonine  (cytosol)
   Genes: Cutibacterium_acnes_PA_21_1_L1__.RAST.CDS.516
   MetaNetX MNXR32039

4. 4-Hydroxy-L-threonine synthase, EC 4.2.3.1
   H2O + O-Phospho-4-hydroxy-L-threonine => 4-Hydroxy-L-threonine + phosphate  (cytosol)
   Genes: Cutibacterium_acnes_PA_21_1_L1__.RAST.CDS.1342
   MetaNetX MNXR239

5. NAD-dependent threonine 4-phosphate dehydrogenase, EC 1.1.1.262
   NAD+ + O-Phospho-4-hydroxy-L-threonine <=> 2-Amino-3-oxo-4-phosphonooxybutyrate + H+ + NADH  (cytosol)
   Genes: Cutibacterium_acnes_PA_21_1_L1__.RAST.CDS.322
   MetaNetX MNXR85368